RNA processing > RNA modification
Oryza sativa ssp. japonica, MapMan bin assignment (PLAZA 5.0)

Identifier: 16.5
Parent bin: RNA processing
Child terms with annotated genes: RNA processing > RNA modification > adenosine deamination (1); RNA processing > RNA modification > histidine-tRNA maturation (1); RNA processing > RNA modification > tRNA-derived fragment biogenesis (7); RNA processing > RNA modification > N6-threonylcarbamoylation (7); RNA processing > RNA modification > pseudouridylation (15); RNA processing > RNA modification > dihydrouridylation (4); RNA processing > RNA modification > thiolation (7); RNA processing > RNA modification > methylthiolation (1); RNA processing > RNA modification > tRNA methylation (19); RNA processing > RNA modification > mRNA methylation (19); RNA processing > RNA modification > acetylation (2)

RNA processing > RNA modification > adenosine deamination (1):
LOC4337445

RNA processing > RNA modification > histidine-tRNA maturation (1):
- LOC4339440 (tRNA(His) guanylyltransferase 2)

RNA processing > RNA modification > tRNA-derived fragment biogenesis (7):
LOC107276797, LOC4325103, LOC4325104, LOC4343992, LOC4345656, LOC4347708, OsRNS7

RNA processing > RNA modification > N6-threonylcarbamoylation (7):
LOC4338033 LOC4325487 LOC9266043 LOC4347121 LOC9272617 LOC4346132 LOC4346149

RNA processing > RNA modification > pseudouridylation (15):
- LOC4324714 (uncharacterized LOC4324714)
- LOC4330262 (uncharacterized LOC4330262)
- LOC4332490 (RNA pseudouridine synthase 5-like)
- LOC4332779 (putative tRNA pseudouridine synthase)
- LOC4332977 (uncharacterized LOC4332977)
- LOC4336659 (uncharacterized LOC4336659)
- LOC4337577 (uncharacterized LOC4337577)
- LOC4341760 (uncharacterized LOC4341760)
- LOC4342081 (RNA pseudouridine synthase 2, chloroplastic-like)
- LOC4346062 (RNA pseudouridine synthase 3, mitochondrial-like)
- LOC4346373 (RNA pseudouridine synthase 4, mitochondrial-like)
- LOC4351716 (uncharacterized LOC4351716)
- LOC4352512 (RNA pseudouridine synthase 1-like)
- LOC9269812 (RNA pseudouridine synthase 7-like)
- LOC9272465 (multisubstrate pseudouridine synthase 7)

RNA processing > RNA modification > dihydrouridylation (4):
- LOC4335364 (uncharacterized LOC4335364)
- LOC4334955 (tRNA-dihydrouridine(47) synthase [NAD(P)(+)]-like)
- LOC4342049 (uncharacterized LOC4342049)
- LOC4336488 (uncharacterized LOC4336488)

RNA processing > RNA modification > thiolation (7):
- LOC4328418 (thiosulfate/3-mercaptopyruvate sulfurtransferase 1, mitochondrial)
- LOC4329515 (adenylyltransferase and sulfurtransferase MOCS3-1)
- LOC4330815 (cytoplasmic tRNA 2-thiolation protein 1-like)
- LOC4352669 (cytoplasmic tRNA 2-thiolation protein 2-like)
- LOC4352752 (thiosulfate/3-mercaptopyruvate sulfurtransferase 2)
- LOC9268394 (adenylyltransferase and sulfurtransferase MOCS3)
- LOC9269998 (cytoplasmic tRNA 2-thiolation protein 1-like)

RNA processing > RNA modification > methylthiolation (1):
LOC4335891

RNA processing > RNA modification > tRNA methylation (19):
LOC4331367 LOC4345871 LOC4342000 LOC4348435 LOC9271204 LOC4331280 LOC4335469 LOC4344765 LOC4334353 LOC4330585 LOC4329664 LOC4327311 LOC4334092 LOC9270169 LOC4343952 LOC9267457 LOC4330741 LOC4347343 LOC4334938

RNA processing > RNA modification > mRNA methylation (19):
LOC4324378, LOC4325283, LOC4326985, LOC4330284, LOC4331618, LOC4331683, LOC4332656, LOC4334103, LOC4334996, LOC4336934, LOC4337559, LOC4340053, LOC4341029, LOC4342510, LOC4344179, LOC4344968, LOC4346283, LOC4348759, LOC4348994

RNA processing > RNA modification > acetylation (2):
LOC4350746 LOC4351627
